RNA biosynthesis > RNA polymerase III-dependent transcription > TFIIIc transcription factor complex > component TFC7/Tau55
Magnolia biondii, MapMan bin assignment (PLAZA 5.0)

Identifier: 15.4.4.5
Parent bin: RNA biosynthesis > RNA polymerase III-dependent transcription > TFIIIc transcription factor complex

Genes assigned to this bin (1):
- MBI18_g17006_MAGBIO
